Phosphonate and phosphinate metabolism - Palleronia sp. LCG004
KEGG pathway plcg00440
Organism: Palleronia sp. LCG004 (Prokaryotes > Bacteria > Alphaproteobacteria > Palleronia)
Genes are placed on KEGG's reference pathway by orthology. The organism may not use every step.
Class: Metabolism > Metabolism of other amino acids

Natural products containing carbon-phosphorous bonds, so-called C-P compounds, are derivatives of phosphonate and phosphinate with substitution of alkyl group for hydrogen of phosphorus-hydrogen bonds. C-P compounds have been found in many organisms, but only protists and bacteria, mostly Actinobacteria, have biosynthetic capacity. A common reaction in the biosynthetic pathway is C-P bond forming reaction from phosphoenolpyruvate (PEP) to phosphonopyruvate (PnPy) catalyzed by PEP phosphomutase. 2-Aminoethylphosphonate (AEP) is the most abundant C-P compound in the natural world. AEP derivatives include phosphonoprotein, phosphonoglycan, and phosphonolipid. Other known C-P compounds are bioactive substances used in medicine (antibiotics) and agriculture (herbicide) such as fosfomycin, FR-33289, rhizocticin, and bialaphos.

Reactions:
- alpha-D-Ribose 1,2-cyclic phosphate 5-phosphate => D-Ribose 1,5-bisphosphate. alpha-D-Ribose 1,2-cyclic phosphate 5-phosphate + H2O <=> D-Ribose 1,5-bisphosphate (R10205, EC 3.1.4.55). Catalysed by phosphoribosyl 1,2-cyclic phosphate phosphodiesterase: RVY76_11180.
